N-acetylneuraminate metabolism in Xiphophorus maculatus

Class: Amino-sugar metabolism. Proteins placed by automatic annotation (unreviewed entries).

Member: N-acylneuraminate cytidylyltransferase (EC 2.7.7.43). Genes: ENSXMAG00000022056.1 (A0A3B5QGW5), ENSXMAG00000029855.1 (A0A3B5QLQ5), ENSXMAG00000029462.1 (A0A3B5R6F7)
  an N-acylneuraminate + CTP = a CMP-N-acyl-beta-neuraminate + diphosphate [RHEA:11344]
Member: CMP-N-acetylneuraminate monooxygenase (EC 1.14.18.2). Genes: ENSXMAG00000028056.1 (M3ZW04), ENSXMAG00000029019.1 (M4A6C7)
  CMP-N-acetyl-beta-neuraminate + 2 Fe(II)-[cytochrome b5] + O2 + 2 H(+) = CMP-N-glycoloyl-beta-neuraminate + 2 Fe(III)-[cytochrome b5] + H2O [RHEA:16145]
